Organism: Saccharothrix espanaensis DSM 44229, genome GCF_000328705.1 (Actinomycetota); 4 of 11 orthologous groups of one pathway present.

- EccB, Type VII secretion system protein EccB (COG6049): BN6_RS38200 (WP_015105224.1, 544 aa)
- EccC, Type VII secretion system protein EccC (COG6062): BN6_RS38175 (WP_015105219.1, 1334 aa)
- EspF, Type VII secretion-associated protein EspF (COG6053): BN6_RS23335 (WP_041313719.1, 107 aa), BN6_RS25375 (WP_015102625.1, 100 aa)
- EspG, Type VII secretion-associated protein EspG (COG6054): BN6_RS00935 (WP_015097637.1, 255 aa), BN6_RS06260 (WP_084672574.1, 277 aa), BN6_RS09030 (WP_231905155.1, 241 aa), BN6_RS30595 (WP_015103709.1, 252 aa), BN6_RS35835 (WP_158509477.1, 260 aa), BN6_RS36090 (WP_015104806.1, 255 aa), BN6_RS37150 (WP_015105015.1, 266 aa), BN6_RS39660 (WP_015105512.1, 265 aa), BN6_RS39905 (WP_015105561.1, 268 aa), BN6_RS40110 (WP_231904871.1, 171 aa), BN6_RS40115 (WP_015105603.1, 257 aa)
Not found in this genome: EccA (COG1223), EccE (COG6050), EspE (COG6052), EspH (COG6055), EspJ (COG6056), EspK (COG6057), EssA (COG6051)

Pathway or system: Type VII secretion system.
